Organism: Mangrovicoccus algicola. Proteins placed by automatic annotation (unreviewed entries).

Sub-pathway: L-homocysteine from O-succinyl-L-homoserine
Step 1 of 1. Genes: metZ (ICN82_01165, A0A8J7CT82)
  O-succinyl-L-homoserine + hydrogen sulfide = L-homocysteine + succinate [RHEA:27826]

Sub-pathway: L-homoserine from L-aspartate
Step 1 of 3: aspartate kinase (EC 2.7.2.4). Genes: ICN82_06285 (A0A8J7CWI6)
  L-aspartate + ATP = 4-phospho-L-aspartate + ADP [RHEA:23776]
Step 2 of 3: aspartate-semialdehyde dehydrogenase (EC 1.2.1.11). Genes: asd (ICN82_14290, A0A8J6Z0R1)
  L-aspartate 4-semialdehyde + phosphate + NADP(+) = 4-phospho-L-aspartate + NADPH + H(+) [RHEA:24284]

Sub-pathway: L-methionine from L-homocysteine (MetH route)
Step 1 of 1: methionine synthase (EC 2.1.1.13). Genes: metH (ICN82_18335, A0A8J7CYY8)
  (6S)-5-methyl-5,6,7,8-tetrahydrofolate + L-homocysteine = (6S)-5,6,7,8-tetrahydrofolate + L-methionine [RHEA:11172]

Sub-pathway: O-acetyl-L-homoserine from L-homoserine
Step 1 of 1: homoserine O-acetyltransferase (EC 2.3.1.31). Genes: metAA (ICN82_05450, A0A8J7CJH4)
  L-homoserine + acetyl-CoA = O-acetyl-L-homoserine + CoA [RHEA:13701]

Not placed at a step:
Other members. Genes: ICN82_06360 (A0A8J6Z8K5)

Pathway: L-methionine biosynthesis via de novo pathway (amino-acid biosynthesis) in Mangrovicoccus algicola.
